Organism: Oryza australiensis

Inferred computationally, by protein orthology, from the curated rice pathway; names of forms and residue numbers follow that pathway's proteins.

Steps:

Step 1. Ent-kaurene synthase
Equation: ent-copalyl diphosphate [plastid stroma] => PPi [chloroplast] + ent-kaur-16-ene [plastid stroma]
Catalysed by: Homologues of ent-kaurene synthase [chloroplast], ent-kaurene synthase activity (EC 4.2.3.19)
Where:
  ent-copalyl diphosphate = 5beta,9alpha,10alpha-labda-8(20),13-dien-15-yl diphosphate
  ent-kaur-16-ene = ent-kaurene
  Homologues of ent-kaurene synthase = any of AuLcomp42407_c0_seq2, AuLcomp83600_c0_seq1, AuLcomp83570_c0_seq1, AuLcomp42410_c0_seq1, AuLcomp42407_c0_seq1

Members (5): AuLcomp42407_c0_seq1, AuLcomp42407_c0_seq2, AuLcomp42410_c0_seq1, AuLcomp83570_c0_seq1, AuLcomp83600_c0_seq1

These steps make up the pathway: Ent-kaurene biosynthesis
Plant Reactome R-OAU-1119348; GO: ent-kaurene biosynthetic process (GO:0033332)

Parent pathway: Secondary metabolism